# Vesicle trafficking > anterograde trafficking > vacuolar protein sorting > regulatory protein (COV1)

Organism: Lotus japonicus
Source: MapMan bin assignment (MapMan store resource 543)

Genes assigned to this bin (3):
- lotjagi4g1v0448800
- lotjagi1g1v0314400
- lotjagi5g1v0017200

Identifier: 22.1.4.3
Parent bin: Vesicle trafficking > anterograde trafficking > vacuolar protein sorting
